Photosynthesis > photophosphorylation > chlororespiration > NADH dehydrogenase-like (NDH) complex > electron donor-binding subcomplex E > component NdhU
Lotus japonicus, MapMan bin assignment (PLAZA 5.0)

Identifier: 1.1.8.1.5.3
Parent bin: Photosynthesis > photophosphorylation > chlororespiration > NADH dehydrogenase-like (NDH) complex > electron donor-binding subcomplex E

Genes assigned to this bin (1):
- Lj1g0010451
